Organism: Pyrus bretschneideri
Source: PlantRegMap
Method: promoter scan with the factor's binding motif, no further support

Genes with the motif in their promoter (103):
Pbr020201.1, Pbr037658.1, Pbr007295.1, Pbr042323.1, Pbr034100.1, Pbr021852.1, Pbr006340.1, Pbr035167.1, Pbr029990.1, Pbr011601.1, Pbr034476.1, Pbr027999.1, Pbr027484.1, Pbr027099.1, Pbr013394.1, Pbr033924.1, Pbr002818.1, Pbr002819.1, Pbr031274.1, Pbr010278.1, Pbr042847.1, Pbr022251.1, Pbr020770.1, Pbr016147.1, Pbr000079.1,
Pbr005689.1, Pbr040071.1, Pbr009380.1, Pbr016607.1, Pbr036797.1, Pbr024704.1, Pbr029729.1, Pbr039719.1, Pbr021489.1, Pbr005486.1, Pbr002110.1, Pbr042894.1, Pbr014410.1, Pbr015396.2, Pbr024466.1, Pbr013031.1, Pbr010788.1, Pbr040204.1, Pbr013594.1, Pbr001406.1, Pbr032256.1, Pbr042201.1, Pbr030616.1, Pbr004198.1, Pbr029818.1,
Pbr016520.1, Pbr007908.1, Pbr033705.1, Pbr004262.1, Pbr031376.1, Pbr034920.1, Pbr016253.1, Pbr028012.1, Pbr035598.1, Pbr010997.1, Pbr018566.1, Pbr000989.1, Pbr008249.1, Pbr041652.1, Pbr004737.1, Pbr011608.1, Pbr005561.1, Pbr025179.1, Pbr003523.1, Pbr027739.1, Pbr003324.1, Pbr018018.1, Pbr032257.1, Pbr026769.1, Pbr033623.1,
Pbr000347.2, Pbr007215.1, Pbr025159.1, Pbr027326.1, Pbr021371.1, Pbr024661.1, Pbr017659.1, Pbr039772.2, Pbr030780.1, Pbr002389.1, Pbr017745.1, Pbr042733.1, Pbr009576.1, Pbr001032.1, Pbr019941.1, Pbr034369.1, Pbr004604.1, Pbr002620.1, Pbr003608.1, Pbr007213.1, Pbr034706.1, Pbr018029.1, Pbr000303.1, Pbr033684.1, Pbr003594.1,
Pbr039769.1, Pbr018652.1, Pbr022882.1

Regulon: Pbr035851.1 targets
